RBBP8: predicted functional interactions
Reactome functional interaction network. Organism: Homo sapiens.

- RBBP8 has a predicted functional interaction (classifier score) with FANCD2 (0.89), MED14 (0.89), POLN (0.89), PRKDC (0.91), RBL2 (0.89), RECQL4 (0.89), UIMC1 (0.95), USP1 (0.89), WDHD1 (0.91).